L-methionine biosynthesis via de novo pathway in Leifsonia soli

Class: Amino-acid biosynthesis. Proteins placed by automatic annotation (unreviewed entries).

Sub-pathway: L-homoserine from L-aspartate
Step 1 of 3: aspartate kinase (EC 2.7.2.4). Genes: BJ963_000021 (A0A852SUU7)
  L-aspartate + ATP = 4-phospho-L-aspartate + ADP [RHEA:23776]
Step 2 of 3: aspartate-semialdehyde dehydrogenase (EC 1.2.1.11). Genes: asd (BJ963_000022, A0A852SUU9)
  L-aspartate 4-semialdehyde + phosphate + NADP(+) = 4-phospho-L-aspartate + NADPH + H(+) [RHEA:24284]
Step 3 of 3: homoserine dehydrogenase (EC 1.1.1.3). Genes: BJ963_000385 (A0A852SUY5)
  L-homoserine + NAD(+) = L-aspartate 4-semialdehyde + NADH + H(+) [RHEA:15757]
  L-homoserine + NADP(+) = L-aspartate 4-semialdehyde + NADPH + H(+) [RHEA:15761]

Sub-pathway: L-methionine from L-homocysteine (MetE route)
Step 1 of 1: 5-methyltetrahydropteroyltriglutamate--homocysteine S-methyltransferase (EC 2.1.1.14). Genes: metE (BJ963_001425, A0A852SXN2)
  5-methyltetrahydropteroyltri-L-glutamate + L-homocysteine = tetrahydropteroyltri-L-glutamate + L-methionine [RHEA:21196]

Sub-pathway: O-acetyl-L-homoserine from L-homoserine
Step 1 of 1: homoserine O-acetyltransferase (EC 2.3.1.31). Genes: metXA (BJ963_000216, A0A852SV09)
  L-homoserine + acetyl-CoA = O-acetyl-L-homoserine + CoA [RHEA:13701]
